Pathway: Peptidoglycan biosynthesis - Candidatus Planktophila vernalis
KEGG pathway pvn00550
Organism: Candidatus Planktophila vernalis (Prokaryotes > Bacteria > Actinomycetota > Planktophila)
The steps and any description are KEGG's general ones. This genome's genes are matched to them by orthology.
Class: Metabolism > Glycan biosynthesis and metabolism

Peptidoglycan is a macromolecule made of long aminosugar strands cross-linked by short peptides. It forms the cell wall in bacteria surrounding the cytoplasmic membrane. The glycan strands are typically comprised of repeating N-acetylglucosamine (GlcNAc) and N-acetylmuramic acid (MurNAc) disaccharides. Each MurNAc is linked to a peptide of three to five amino acid residues. Disaccharide subunits are first assembled on the cytoplasmic side of the bacterial membrane on a polyisoprenoid anchor (lipid I and II). Polymerization of disaccharide subunits by transglycosylases and cross-linking of glycan strands by transpeptidases occur on the other side of the membrane. Bacterial cell wall biosynthesis inhibitors form a major class of antibiotics.

Reactions
* UDP-N-acetyl-alpha-D-glucosamine => UDP-N-acetyl-3-(1-carboxyvinyl)-D-glucosamine. Phosphoenolpyruvate + UDP-N-acetyl-alpha-D-glucosamine <=> UDP-N-acetyl-3-(1-carboxyvinyl)-D-glucosamine + Orthophosphate (R00660, EC 2.5.1.7). Catalysed by UDP-N-acetylglucosamine 1-carboxyvinyltransferase: A7sIIA15_01675.
* UDP-N-acetyl-3-(1-carboxyvinyl)-D-glucosamine => UDP-N-acetylmuramate. UDP-N-acetylmuramate + NAD+ <=> UDP-N-acetyl-3-(1-carboxyvinyl)-D-glucosamine + NADH + H+ (R03191, EC 1.3.1.98). Catalysed by UDP-N-acetylmuramate dehydrogenase: A7sIIA15_00915.
* UDP-N-acetylmuramate => UDP-N-acetylmuramoyl-L-alanine. ATP + UDP-N-acetylmuramate + L-Alanine <=> ADP + Orthophosphate + UDP-N-acetylmuramoyl-L-alanine (R03193, EC 6.3.2.8). Catalysed by UDP-N-acetylmuramate--alanine ligase: A7sIIA15_04230.
* UDP-N-acetylmuramoyl-L-alanine => UDP-N-acetylmuramoyl-L-alanyl-D-glutamate. ATP + UDP-N-acetylmuramoyl-L-alanine + D-Glutamate <=> ADP + Orthophosphate + UDP-N-acetylmuramoyl-L-alanyl-D-glutamate (R02783, EC 6.3.2.9). Catalysed by UDP-N-acetylmuramoylalanine--D-glutamate ligase: A7sIIA15_04245.
* UDP-N-acetylmuramoyl-L-alanyl-gamma-D-glutamyl-L-lysine + D-Alanyl-D-alanine => UDPMurNAc(oyl-L-Ala-D-gamma-Glu-L-Lys-D-Ala-D-Ala). ATP + UDP-N-acetylmuramoyl-L-alanyl-gamma-D-glutamyl-L-lysine + D-Alanyl-D-alanine <=> ADP + Orthophosphate + UDPMurNAc(oyl-L-Ala-D-gamma-Glu-L-Lys-D-Ala-D-Ala) (R04573, EC 6.3.2.10). Catalysed by UDP-N-acetylmuramoyl-tripeptide--D-alanyl-D-alanine ligase: A7sIIA15_04255.
* UDPMurNAc(oyl-L-Ala-D-gamma-Glu-L-Lys-D-Ala-D-Ala) + di-trans,poly-cis-Undecaprenyl phosphate => MurAc(oyl-L-Ala-D-gamma-Glu-L-Lys-D-Ala-D-Ala)-diphospho-undecaprenol. UDPMurNAc(oyl-L-Ala-D-gamma-Glu-L-Lys-D-Ala-D-Ala) + di-trans,poly-cis-Undecaprenyl phosphate <=> UMP + MurAc(oyl-L-Ala-D-gamma-Glu-L-Lys-D-Ala-D-Ala)-diphospho-undecaprenol (R05629, EC 2.7.8.13). Catalysed by phospho-N-acetylmuramoyl-pentapeptide-transferase: A7sIIA15_04250.
* MurAc(oyl-L-Ala-D-gamma-Glu-L-Lys-D-Ala-D-Ala)-diphospho-undecaprenol => Undecaprenyl-diphospho-N-acetylmuramoyl-(N-acetylglucosamine)-L-alanyl-gamma-D-glutamyl-L-lysyl-D-alanyl-D-alanine. MurAc(oyl-L-Ala-D-gamma-Glu-L-Lys-D-Ala-D-Ala)-diphospho-undecaprenol + UDP-N-acetyl-alpha-D-glucosamine <=> Undecaprenyl-diphospho-N-acetylmuramoyl-(N-acetylglucosamine)-L-alanyl-gamma-D-glutamyl-L-lysyl-D-alanyl-D-alanine + UDP (R05662, EC 2.4.1.227). Catalysed by UDP-N-acetylglucosamine--N-acetylmuramyl-(pentapeptide) pyrophosphoryl-undecaprenol N-acetylglucosamine transferase: A7sIIA15_04235.
* UDP-N-acetylmuramoyl-L-alanyl-D-glutamate => UDP-N-acetylmuramoyl-L-alanyl-gamma-D-glutamyl-meso-2,6-diaminopimelate. ATP + UDP-N-acetylmuramoyl-L-alanyl-D-glutamate + meso-2,6-Diaminoheptanedioate <=> ADP + Orthophosphate + UDP-N-acetylmuramoyl-L-alanyl-gamma-D-glutamyl-meso-2,6-diaminopimelate (R02788, EC 6.3.2.13). Catalysed by UDP-N-acetylmuramoyl-L-alanyl-D-glutamate--2,6-diaminopimelate ligase: A7sIIA15_04260.
* UDP-N-acetylmuramoyl-L-alanyl-gamma-D-glutamyl-meso-2,6-diaminopimelate + D-Alanyl-D-alanine => UDP-N-acetylmuramoyl-L-alanyl-D-glutamyl-6-carboxy-L-lysyl-D-alanyl-D-alanine. ATP + UDP-N-acetylmuramoyl-L-alanyl-gamma-D-glutamyl-meso-2,6-diaminopimelate + D-Alanyl-D-alanine <=> ADP + Orthophosphate + UDP-N-acetylmuramoyl-L-alanyl-D-glutamyl-6-carboxy-L-lysyl-D-alanyl-D-alanine (R04617, EC 6.3.2.10). Catalysed by UDP-N-acetylmuramoyl-tripeptide--D-alanyl-D-alanine ligase: A7sIIA15_04255.
* UDP-N-acetylmuramoyl-L-alanyl-D-glutamyl-6-carboxy-L-lysyl-D-alanyl-D-alanine + di-trans,poly-cis-Undecaprenyl phosphate => Undecaprenyl-diphospho-N-acetylmuramoyl-L-alanyl-D-glutamyl-meso-2,6-diaminopimeloyl-D-alanyl-D-alanine. UDP-N-acetylmuramoyl-L-alanyl-D-glutamyl-6-carboxy-L-lysyl-D-alanyl-D-alanine + di-trans,poly-cis-Undecaprenyl phosphate <=> UMP + Undecaprenyl-diphospho-N-acetylmuramoyl-L-alanyl-D-glutamyl-meso-2,6-diaminopimeloyl-D-alanyl-D-alanine (R05630, EC 2.7.8.13). Catalysed by phospho-N-acetylmuramoyl-pentapeptide-transferase: A7sIIA15_04250.
* Undecaprenyl-diphospho-N-acetylmuramoyl-L-alanyl-D-glutamyl-meso-2,6-diaminopimeloyl-D-alanyl-D-alanine => Undecaprenyl-diphospho-N-acetylmuramoyl-(N-acetylglucosamine)-L-alanyl-D-glutamyl-meso-2,6-diaminopimeloyl-D-alanyl-D-alanine. Undecaprenyl-diphospho-N-acetylmuramoyl-L-alanyl-D-glutamyl-meso-2,6-diaminopimeloyl-D-alanyl-D-alanine + UDP-N-acetyl-alpha-D-glucosamine <=> Undecaprenyl-diphospho-N-acetylmuramoyl-(N-acetylglucosamine)-L-alanyl-D-glutamyl-meso-2,6-diaminopimeloyl-D-alanyl-D-alanine + UDP (R05032, EC 2.4.1.227). Catalysed by UDP-N-acetylglucosamine--N-acetylmuramyl-(pentapeptide) pyrophosphoryl-undecaprenol N-acetylglucosamine transferase: A7sIIA15_04235.
* UDP-N-acetyl-3-(1-carboxyvinyl)-D-glucosamine => UDP-N-acetylmuramate. UDP-N-acetylmuramate + NADP+ <=> UDP-N-acetyl-3-(1-carboxyvinyl)-D-glucosamine + NADPH + H+ (R03192, EC 1.3.1.98). Catalysed by UDP-N-acetylmuramate dehydrogenase: A7sIIA15_00915.
* D-Alanine <=> D-Alanyl-D-alanine. ATP + 2 D-Alanine <=> ADP + Orthophosphate + D-Alanyl-D-alanine (R01150, EC 6.3.2.4). Catalysed by D-alanine-D-alanine ligase: A7sIIA15_02695.
* di-trans,poly-cis-Undecaprenyl diphosphate => di-trans,poly-cis-Undecaprenyl phosphate. di-trans,poly-cis-Undecaprenyl diphosphate + H2O <=> di-trans,poly-cis-Undecaprenyl phosphate + Orthophosphate (R05627, EC 3.6.1.27). Catalysed by undecaprenyl-diphosphatase: A7sIIA15_01860.

Other genes on the map
* A7sIIA15_04240: cell division protein FtsW [K03588; EC 2.4.99.28]
* A7sIIA15_05140: rod shape determining protein RodA [K05837; EC 2.4.99.28]
* A7sIIA15_05145: penicillin-binding protein 2 [K05515; EC 3.4.16.4]
* A7sIIA15_04265: cell division protein FtsI (penicillin-binding protein 3) [K03587; EC 3.4.16.4]
* A7sIIA15_00455: D-alanyl-D-alanine carboxypeptidase / D-alanyl-D-alanine-endopeptidase (penicillin-binding protein 4) [K07259; EC 3.4.16.4, 3.4.21.-]
